L-homocysteine biosynthesis in Plenodomus tracheiphilus IPT5

Class: Amino-acid biosynthesis. Proteins placed by automatic annotation (unreviewed entries).

Sub-pathway: L-homocysteine from S-adenosyl-L-homocysteine
Step 1 of 1: adenosylhomocysteinase (EC 3.13.2.1). Genes: T440DRAFT_106844 (A0A6A7BMH0)
  S-adenosyl-L-homocysteine + H2O = L-homocysteine + adenosine [RHEA:21708]
